Chorismate biosynthesis in Actibacterium naphthalenivorans

Class: Metabolic intermediate biosynthesis. Proteins placed by automatic annotation (unreviewed entries).

Sub-pathway: chorismate from D-erythrose 4-phosphate and phosphoenolpyruvate
Step 2 of 7: 3-dehydroquinate synthase (EC 4.2.3.4). Genes: aroB (GGR17_001918, A0A840CFR3)
  7-phospho-2-dehydro-3-deoxy-D-arabino-heptonate = 3-dehydroquinate + phosphate [RHEA:21968]
Step 3 of 7: 3-dehydroquinate dehydratase (EC 4.2.1.10). Genes: aroQ (GGR17_002089, A0A840CB31)
  3-dehydroquinate = 3-dehydroshikimate + H2O [RHEA:21096]
Step 4 of 7: shikimate dehydrogenase (NADP(+)) (EC 1.1.1.25). Genes: aroE (GGR17_001412, A0A840C6Q5)
  shikimate + NADP(+) = 3-dehydroshikimate + NADPH + H(+) [RHEA:17737]
Step 5 of 7: shikimate kinase (EC 2.7.1.71). Genes: aroK (GGR17_001917, A0A840CF27)
  shikimate + ATP = 3-phosphoshikimate + ADP + H(+) [RHEA:13121]
Step 6 of 7: 3-phosphoshikimate 1-carboxyvinyltransferase (EC 2.5.1.19). Genes: aroA (GGR17_000701, A0A840C758)
  3-phosphoshikimate + phosphoenolpyruvate = 5-O-(1-carboxyvinyl)-3-phosphoshikimate + phosphate [RHEA:21256]
Step 7 of 7: chorismate synthase (EC 4.2.3.5). Genes: aroC (GGR17_001539, A0A840CDY6)
  5-O-(1-carboxyvinyl)-3-phosphoshikimate = chorismate + phosphate [RHEA:21020]
